A KEGG organism pathway
Organism: Sciurus carolinensis (gray squirrel) (Eukaryotes > Animals > Mammals > Rodents)
The steps and any description are KEGG's general ones. This genome's genes are matched to them by orthology.

Genes:
- 124961935: S-phase kinase-associated protein 1 [K03094]
- 124964174: S-phase kinase-associated protein 1-like [K03094]
- 124965809: S-phase kinase-associated protein 1-like [K03094]
- 124971813: S-phase kinase-associated protein 1-like [K03094]
- Skp1 (124986638): S-phase kinase-associated protein 1 [K03094]
- Csnk2b (124989016): casein kinase II subunit beta [K03115]
- Max (124978146): protein max isoform X1 [K04453]
- Crebbp (124969981): CREB-binding protein isoform X1 [K04498; EC 2.3.1.48]
- Ep300 (124982357): histone acetyltransferase p300 isoform X1 [K04498; EC 2.3.1.48]
- Tfdp1 (124985834): transcription factor Dp-1 [K04683]
- Hdac1 (124960595): histone deacetylase 1 [K06067; EC 3.5.1.98]
- Hdac2 (124988795): histone deacetylase 2 [K06067; EC 3.5.1.98]
- 124972030: ubiquitin-conjugating enzyme E2 D2-like isoform X1 [K06689; EC 2.3.2.23]
- 124972031: ubiquitin-conjugating enzyme E2 D2-like [K06689; EC 2.3.2.23]
- Ube2d1 (124985413): ubiquitin-conjugating enzyme E2 D1 [K06689; EC 2.3.2.23]
- Ube2d2 (124986576): ubiquitin-conjugating enzyme E2 D2 isoform X1 [K06689; EC 2.3.2.23]
- 124987048: ubiquitin-conjugating enzyme E2 D3-like [K06689; EC 2.3.2.23]
- 124987191: ubiquitin-conjugating enzyme E2 D3-like [K06689; EC 2.3.2.23]
- Ube2d4 (124990828): ubiquitin-conjugating enzyme E2 D4 isoform X1 [K06689; EC 2.3.2.23]
- Ube2d3 (124994097): ubiquitin-conjugating enzyme E2 D3 isoform X1 [K06689; EC 2.3.2.23]
- Bap1 (124968534): ubiquitin carboxyl-terminal hydrolase BAP1 isoform X1 [K08588; EC 3.4.19.12]
- Yy1 (124976081): transcriptional repressor protein YY1 [K09201]
- E2f6 (124963145): transcription factor E2F6 [K09390]
- 124975742: transcription factor E2F6-like [K09390]
- 124975829: transcription factor E2F6-like [K09390]
- Foxk1 (124970307): forkhead box protein K1 [K09404]
- Foxk2 (124979937): forkhead box protein K2 [K09404]
- Ogt (124971779): UDP-N-acetylglucosamine--peptide N-acetylglucosaminyltransferase 110 kDa subunit isoform X1 [K09667; EC 2.4.1.255]
- Kdm2a (124958238): lysine-specific demethylase 2A isoform X1 [K10276; EC 1.14.11.27]
- Kdm2b (124990785): lysine-specific demethylase 2B isoform X1 [K10276; EC 1.14.11.27]
- Rnf2 (124962099): E3 ubiquitin-protein ligase RING2 isoform X1 [K10695; EC 2.3.2.27]
- 124973663: E3 ubiquitin-protein ligase RING2-like [K10695; EC 2.3.2.27]
- 124973672: E3 ubiquitin-protein ligase RING2-like [K10695; EC 2.3.2.27]
- 124973819: E3 ubiquitin-protein ligase RING2-like [K10695; EC 2.3.2.27]
- Ring1 (124988718): E3 ubiquitin-protein ligase RING1 [K10695; EC 2.3.2.27]
- 124989385: E3 ubiquitin-protein ligase RING2-like [K10695; EC 2.3.2.27]
- Rbbp4 (124979979): histone-binding protein RBBP4 isoform X1 [K10752]
- 124987095: LOW QUALITY PROTEIN: histone-binding protein RBBP4-like [K10752]
- Ezh2 (124991619): histone-lysine N-methyltransferase EZH2 isoform X1 [K11430; EC 2.1.1.356]
- Cbx2 (124980137): chromobox protein homolog 2 isoform X1 [K11451]
- Cbx4 (124980922): E3 SUMO-protein ligase CBX4 [K11452; EC 2.3.2.-]
- Cbx6 (124982381): chromobox protein homolog 6 isoform X1 [K11453]
- Cbx7 (124982550): chromobox protein homolog 7 isoform X1 [K11454]
- Cbx8 (124980923): chromobox protein homolog 8 isoform X1 [K11455]
- Phc1 (124982566): polyhomeotic-like protein 1 isoform X1 [K11456]
- Phc2 (124978066): polyhomeotic-like protein 2 isoform X1 [K11457]
- Phc3 (124992929): polyhomeotic-like protein 3 isoform X1 [K11458]
- 124960543: polycomb complex protein BMI-1-like [K11459]
- Bmi1 (124961791): polycomb complex protein BMI-1 [K11459]
- Pcgf2 (124980615): polycomb group RING finger protein 2 isoform X1 [K11460]
- Scmh1 (124981719): polycomb protein SCMH1 isoform X1 [K11461]
- Eed (124960547): polycomb protein EED isoform X1 [K11462]
- Suz12 (124979869): polycomb protein SUZ12 [K11463]
- Scml1 (124971302): sex comb on midleg-like protein 1 [K11464]
- Scml2 (124975526): sex comb on midleg-like protein 2 isoform X1 [K11465]
- Phf1 (124988637): LOW QUALITY PROTEIN: PHD finger protein 1-like [K11467]
- Yaf2 (124982385): YY1-associated factor 2 isoform X1 [K11468]
- Rybp (124971123): RING1 and YY1-binding protein [K11469]
- Pcgf6 (124985267): polycomb group RING finger protein 6 isoform X1 [K11470]
- Asxl2 (124963332): LOW QUALITY PROTEIN: putative Polycomb group protein ASXL2 [K11471]
- Asxl3 (124965226): LOW QUALITY PROTEIN: putative Polycomb group protein ASXL3 [K11471]
- Asxl1 (124976746): LOW QUALITY PROTEIN: polycomb group protein ASXL1-like [K11471]
- Jarid2 (124989489): protein Jumonji isoform X1 [K11478]
- Aurkb (124980265): aurora kinase B isoform X1 [K11479; EC 2.7.11.1]
- Mtf2 (124986615): metal-response element-binding transcription factor 2 isoform X1 [K11485]
- Phf19 (124963992): PHD finger protein 19 isoform X1 [K11486]
- Pcgf1 (124963298): polycomb group RING finger protein 1 [K11487]
- 124965326: polycomb group RING finger protein 3-like [K11488]
- Pcgf3 (124994468): uncharacterized protein LOC124994468 isoform X1 [K11488]
- Pcgf5 (124984480): polycomb group RING finger protein 5 isoform X1 [K11489]
- 124976045: LOW QUALITY PROTEIN: chromobox protein homolog 3-like [K11586]
- Cbx3 (124991023): chromobox protein homolog 3 isoform X1 [K11586]
- Rbbp7 (124971816): histone-binding protein RBBP7 [K11659]
- Dcaf7 (124979811): DDB1- and CUL4-associated factor 7 [K11805]
- Usp7 (124970245): ubiquitin carboxyl-terminal hydrolase 7 isoform X1 [K11838; EC 3.4.19.12]
- Usp45 (124989550): ubiquitin carboxyl-terminal hydrolase 45-like isoform X1 [K11844; EC 3.4.19.12]
- Usp16 (124992657): LOW QUALITY PROTEIN: ubiquitin carboxyl-terminal hydrolase 16-like [K11844; EC 3.4.19.12]
- Tex10 (124964034): pre-rRNA-processing protein IPI1 [K14827]
- Wdr5 (124964516): WD repeat-containing protein 5 [K14963]
- Hcfc1 (124971896): LOW QUALITY PROTEIN: host cell factor 1-like [K14966]
- Ezh1 (124979151): histone-lysine N-methyltransferase EZH1 isoform X1 [K17451; EC 2.1.1.356]
- Aebp2 (124983259): zinc finger protein AEBP2 isoform X1 [K17452]
- Auts2 (124970816): autism susceptibility gene 2 protein isoform X1 [K23214]
- Bcor (124972070): BCL-6 corepressor isoform X1 [K23215]
- Mbd5 (124981188): methyl-CpG-binding domain protein 5 isoform X1 [K23219]
- Mga (124974573): LOW QUALITY PROTEIN: MAX gene-associated protein-like [K23399]
- Bcorl1 (124972312): BCL-6 corepressor-like protein 1 isoform X1 [K26199]
- Fbrs (124970480): autism susceptibility gene 2 protein homolog isoform X1 [K26253]
- Fbrsl1 (124990237): fibrosin-1-like protein isoform X1 [K26254]
- Epop (124978975): elongin BC and Polycomb repressive complex 2-associated protein-like [K26259]
- Lcor (124985299): uncharacterized protein LOC124985299 isoform X1 [K26260]
- Sfmbt2 (124961931): scm-like with four MBT domains protein 2 isoform X1 [K26269]
- Sfmbt1 (124968487): scm-like with four MBT domains protein 1 isoform X1 [K26269]

This pathway is Polycomb repressive complex - Sciurus carolinensis (gray squirrel).
KEGG pathway ncar03083
Class: Genetic Information Processing > Chromosome
